EMBL GEMs Fibrobacter intestinalis ATCC 43854: Transport, Outer Membrane
Organism: Fibrobacter intestinalis ATCC 43854
9 reactions and 2 genes.
The model file names no subsystems; reactions are grouped by the subsystem or pathway that their identifiers have in BiGG, VMH, KEGG or MetaCyc, so a group may be only a fragment of its pathway.

- 4-Hydroxybenzaldehyde [extracellular space] <-> 4-Hydroxybenzaldehyde [periplasm]. 4-hydroxybenzaldehyde transport via diffusion (extracellular to periplasm), encoded by WP_073303621.1 or WP_078776201.1.
- Catechol [extracellular space] <-> Catechol [periplasm]. Catechol transport via diffusion  extracellular to periplasm, no gene assigned.
- Chromate [extracellular space] <-> Chromate [periplasm]. Cromate transport via diffusion (extracellular to periplasm), encoded by WP_073303621.1 or WP_078776201.1.
- Dodecanoate (n-C12:0) [extracellular space] -> Dodecanoate (n-C12:0) [periplasm]. Fatty acid (dodecanoate) transport via facilitated irreversible diffusion (extracellular to periplasm), no gene assigned.
- Guanine [extracellular space] <-> Guanine [periplasm]. Guanine transport via diffusion (extracellular to periplasm), encoded by WP_073303621.1 or WP_078776201.1.
- KDO(2)-lipid IV(A) [periplasm] -> KDO(2)-lipid IV(A) [extracellular space]. KDO(2)-lipid IV A transport via vector (periplasm to extracellular), no gene assigned.
- Oxalate [extracellular space] <-> Oxalate [periplasm]. Oxalate:Formate antiporter (extracellular to periplasm), encoded by WP_073303621.1 or WP_078776201.1.
- Protoheme [periplasm] -> Protoheme [extracellular space]. Protoheme transport irreversible out via diffusion (periplasm to extracellular), no gene assigned.
- Toluene [extracellular space] <-> Toluene [periplasm]. Toluene  outer membrane porin transport, encoded by WP_073303621.1 or WP_078776201.1.

Genes: WP_073303621.1, WP_078776201.1